Aminoacyl-tRNA synthetases in Candidatus Tokpelaia hoelldoblerii

Genome GCA_002005325.1 (Alphaproteobacteria); 22 of 26 orthologous groups present.

- AlaS, Alanyl-tRNA synthetase (COG0013; EC 6.1.1.7): BHV28_07170 (AQS41418.1, 890 aa)
  tRNA(Ala) + L-alanine + ATP = L-alanyl-tRNA(Ala) + AMP + diphosphate
- ArgS, Arginyl-tRNA synthetase (COG0018; EC 6.1.1.19): BHV28_07980 (AQS41497.1, 589 aa)
  tRNA(Arg) + L-arginine + ATP = L-arginyl-tRNA(Arg) + AMP + diphosphate
- AspS, Aspartyl-tRNA synthetase (COG0173; EC 6.1.1.12): BHV28_08200 (AQS41519.1, 596 aa)
  tRNA(Asp) + L-aspartate + ATP = L-aspartyl-tRNA(Asp) + AMP + diphosphate
- CysS, Cysteinyl-tRNA synthetase (COG0215; EC 6.1.1.16): BHV28_12390 (AQS41924.1, 501 aa)
  tRNA(Cys) + L-cysteine + ATP = L-cysteinyl-tRNA(Cys) + AMP + diphosphate
- GatA, Asp-tRNAAsn/Glu-tRNAGln amidotransferase A subunit or related amidase (COG0154; EC 6.3.5.7): BHV28_06900 (AQS41393.1, 493 aa)
  L-glutamyl-tRNA(Gln) + L-glutamine + ATP + H2O = L-glutaminyl-tRNA(Gln) + L-glutamate + ADP + phosphate + H(+)
- GatB, Asp-tRNAAsn/Glu-tRNAGln amidotransferase B subunit (COG0064): BHV28_08920 (AQS41591.1, 500 aa)
- GatC, Asp-tRNAAsn/Glu-tRNAGln amidotransferase C subunit (COG0721): BHV28_06890 (AQS41392.1, 95 aa)
- GlyS, Glycyl-tRNA synthetase beta subunit (COG0751; EC 6.1.1.14): BHV28_03600 (AQS41075.1, 763 aa)
  tRNA(Gly) + glycine + ATP = glycyl-tRNA(Gly) + AMP + diphosphate
- GlyQ, Glycyl-tRNA synthetase alpha subunit (COG0752; EC 6.1.1.14): BHV28_03610 (AQS41076.1, 316 aa)
  tRNA(Gly) + glycine + ATP = glycyl-tRNA(Gly) + AMP + diphosphate
- HisS, Histidyl-tRNA synthetase (COG0124; EC 6.1.1.21): BHV28_02130 (AQS40935.1, 499 aa)
  tRNA(His) + L-histidine + ATP = L-histidyl-tRNA(His) + AMP + diphosphate + H(+)
- IleS, Isoleucyl-tRNA synthetase (COG0060; EC 6.1.1.5): BHV28_15430 (AQS42223.1, 969 aa)
  tRNA(Ile) + L-isoleucine + ATP = L-isoleucyl-tRNA(Ile) + AMP + diphosphate
- LeuS, Leucyl-tRNA synthetase (COG0495; EC 6.1.1.4): BHV28_01480 (AQS40873.1, 870 aa)
  tRNA(Leu) + L-leucine + ATP = L-leucyl-tRNA(Leu) + AMP + diphosphate
- LysS, Lysyl-tRNA synthetase (class I) (COG1384; EC 6.1.1.6): BHV28_00930 (AQS40819.1, 550 aa)
  tRNA(Lys) + L-lysine + ATP = L-lysyl-tRNA(Lys) + AMP + diphosphate
- MetG, Methionyl-tRNA synthetase (COG0143; EC 6.1.1.10): BHV28_09190 (AQS41615.1, 518 aa)
  tRNA(Met) + L-methionine + ATP = L-methionyl-tRNA(Met) + AMP + diphosphate
- PheS, Phenylalanyl-tRNA synthetase alpha subunit (COG0016; EC 6.1.1.20): BHV28_00610 (AQS40787.1, 360 aa)
  tRNA(Phe) + L-phenylalanine + ATP = L-phenylalanyl-tRNA(Phe) + AMP + diphosphate + H(+)
- PheT, Phenylalanyl-tRNA synthetase beta subunit (COG0072; EC 6.1.1.20): BHV28_00600 (AQS40786.1, 804 aa)
  tRNA(Phe) + L-phenylalanine + ATP = L-phenylalanyl-tRNA(Phe) + AMP + diphosphate + H(+)
- ProS, Prolyl-tRNA synthetase (COG0442; EC 6.1.1.15): BHV28_11050 (AQS41793.1, 440 aa)
  tRNA(Pro) + L-proline + ATP = L-prolyl-tRNA(Pro) + AMP + diphosphate
- SerS, Seryl-tRNA synthetase (COG0172; EC 6.1.1.11): BHV28_07120 (AQS41413.1, 427 aa)
  (1) tRNA(Ser) + L-serine + ATP = L-seryl-tRNA(Ser) + AMP + diphosphate + H(+). (2) tRNA(Sec) + L-serine + ATP = L-seryl-tRNA(Sec) + AMP + diphosphate + H(+)
- TrpS, Tryptophanyl-tRNA synthetase (COG0180; EC 6.1.1.2): BHV28_04600 (AQS41172.1, 355 aa)
  tRNA(Trp) + L-tryptophan + ATP = L-tryptophyl-tRNA(Trp) + AMP + diphosphate + H(+)
- TyrS, Tyrosyl-tRNA synthetase (COG0162; EC 6.1.1.1): BHV28_09330 (AQS41629.1, 417 aa)
  tRNA(Tyr) + L-tyrosine + ATP = L-tyrosyl-tRNA(Tyr) + AMP + diphosphate + H(+)
- ThrS, Threonyl-tRNA synthetase (COG0441; EC 6.1.1.3): BHV28_08950 (AQS41594.1, 659 aa)
  tRNA(Thr) + L-threonine + ATP = L-threonyl-tRNA(Thr) + AMP + diphosphate + H(+)
- ValS, Valyl-tRNA synthetase (COG0525; EC 6.1.1.9): BHV28_05270 (AQS41234.1, 909 aa)
  tRNA(Val) + L-valine + ATP = L-valyl-tRNA(Val) + AMP + diphosphate
Not found in this genome: AsnS (COG0017), GRS1 (COG0423), LysU (COG1190), SepRS (COG2024)
